Chromatin organisation > DNA methylation > RNA-directed DNA methylation (RdDM) pathway > downstream SUVH-DNAJ methylation reader complex > methylated DNA binding component SUVH1/3
Saccharum spontaneum, MapMan bin assignment (PLAZA 5.0)

Identifier: 12.5.1.16.1
Parent bin: Chromatin organisation > DNA methylation > RNA-directed DNA methylation (RdDM) pathway > downstream SUVH-DNAJ methylation reader complex

Genes assigned to this bin (14):
Sspon.07G0005310-1A, Sspon.07G0017270-3C, Sspon.02G0022290-1A, Sspon.07G0005310-2C, Sspon.05G0014770-3D, Sspon.02G0022290-2B, Sspon.07G0017270-2B, Sspon.07G0017270-1A, Sspon.03G0030150-1B, Sspon.02G0022290-3C, Sspon.03G0030600-1B, Sspon.05G0014770-2C, Sspon.07G0017270-4D, Sspon.03G0030150-2D
